Organism: Zea mays CML69
Source: MaizeGDB_E2P2_CML69 E2P2 pathway table (computationally predicted pathway/genome database)

Steps:
1. CO2 + H2O <=> hydrogen carbonate + H+ (EC 4.2.1.1)
   enzyme: carbonic anhydrase, encoded by Zm00020ab038420, Zm00020ab038430, Zm00020ab084660, Zm00020ab093540, Zm00020ab101040, Zm00020ab101750, Zm00020ab160480, Zm00020ab160500, Zm00020ab178300, Zm00020ab199690, Zm00020ab320040, Zm00020ab393920
2. phosphoenolpyruvate + hydrogen carbonate => phosphate + oxaloacetate (EC 4.1.1.31)
   enzyme: phosphoenolpyruvate carboxylase, encoded by Zm00020ab046580, Zm00020ab127270, Zm00020ab207380, Zm00020ab241940, Zm00020ab314060, Zm00020ab357980, Zm00020ab370000, Zm00020ab375720, Zm00020ab389190, Zm00020ab436000

Genes (22): Zm00020ab038420, Zm00020ab038430, Zm00020ab084660, Zm00020ab093540, Zm00020ab101040, Zm00020ab101750, Zm00020ab160480, Zm00020ab160500, Zm00020ab178300, Zm00020ab199690, Zm00020ab320040, Zm00020ab393920, Zm00020ab046580, Zm00020ab127270, Zm00020ab207380, Zm00020ab241940, Zm00020ab314060, Zm00020ab357980, Zm00020ab370000, Zm00020ab375720, Zm00020ab389190, Zm00020ab436000

The pathway described above is: CO2 fixation into oxaloacetate (anaplerotic)

Identifier: PWYQT-4429
Synonyms: CO2 fixation into oxaloacetic acid (anaplerotic)
Pathway class: CO2 Fixation
Evidence in the reference record: experimental
References: PMID 12913167

Summary (from the reference record of this pathway):
This anapleurotic pathway replenishes the intermediates of the TCA cycle II (plants and fungi). Whereas in the leaves of C4 and CAM plants, the phosphoenolpyruvate carboxylase catalyzes the primary fixation of atmospheric CO2, in most non-photosynthetic tissues and in the leaves of C3 plants, it is the major anapleurotic enzyme for the replenishement of intermediates of the TCA cycle via oxaloacetate. A number of genes have been identified in Arabidopsis thaliana that are predicted to encore phosphoenolpyruvate carboxylases [PMID 16283377]. However, to date, none of their gene products have been confirmed to catalyze the predicted activity.
